superpathway of guanosine nucleotides de novo biosynthesis I

Organism: Camellia sinensis
Source: TeaCyc enzyme list, placed on PMN pathways by enzyme name (computationally predicted pathway/genome database)

Reactions in order:
[guanosine ribonucleotides de novo biosynthesis]
1. IMP + H2O + NAD+ <=> XMP + NADH + H+ (EC 1.1.1.205; IMP-DEHYDROG-RXN)
   enzyme: inosine 5'-monophosphate dehydrogenase, encoded by CSS0025898, CSS0006105, CSS0007137, CSS0010168, CSS0030196
2. XMP + H2O + L-glutamine + ATP => 2 H+ + L-glutamate + GMP + diphosphate + AMP (EC 6.3.5.2; GMP-SYN-GLUT-RXN)
   enzyme: xanthosine-5'-phosphate:L-glutamine amido-ligase (AMP-forming), encoded by CSS0007959, CSS0014359
3. ATP + GMP <=> ADP + GDP (EC 2.7.4.8; GUANYL-KIN-RXN)
   enzyme: guanylate kinase, encoded by CSS0003950, CSS0026299, CSS0011749
4. ATP + GDP => ADP + GTP (EC 2.7.4.6; GDPKIN-RXN)
   no enzyme is linked to this step in the database
[guanosine deoxyribonucleotides de novo biosynthesis I]
5. GDP + a reduced thioredoxin => dGDP + an oxidized thioredoxin + H2O (EC 1.17.4.1; GDPREDUCT-RXN)
   enzyme: ribonucleoside-diphosphate reductase, encoded by CSS0000553, CSS0002003, CSS0025256, CSS0025674, CSS0025758, CSS0025980, CSS0026006, CSS0006254, CSS0006594, CSS0009289, CSS0029381, CSS0012389, CSS0031452, CSS0032073, CSS0033966, CSS0040247
6. ATP + dGDP => ADP + dGTP (EC 2.7.4.6; DGDPKIN-RXN)
   no enzyme is linked to this step in the database

Genes (26): CSS0025898, CSS0006105, CSS0007137, CSS0010168, CSS0030196, CSS0007959, CSS0014359, CSS0003950, CSS0026299, CSS0011749, CSS0000553, CSS0002003, CSS0025256, CSS0025674, CSS0025758, CSS0025980, CSS0026006, CSS0006254, CSS0006594, CSS0009289, CSS0029381, CSS0012389, CSS0031452, CSS0032073, CSS0033966, CSS0040247

Identifier: PWY-7228
Pathway class: Purine Nucleotide De Novo Biosynthesis
Sub-pathways: guanosine deoxyribonucleotides de novo biosynthesis I; guanosine ribonucleotides de novo biosynthesis
Linked pathways: IMP -> Inosine-5'-phosphate Biosynthesis
Evidence in the reference record: computational
